Acylcarnitine (6Z,9Z)-Hexadecadienoylcarnitine (SMP0124274, PW125730)

Organism: Homo sapiens
Category: Metabolite Pathway / Metabolic

Summary
(6Z,9Z)-Hexadecadienoylcarnitine is an acylcarnitine. The general role of acylcarnitines is to transport acyl-groups, organic acids and fatty acids, from the cytoplasm into the mitochondria so that they can be broken down to produce energy. As part of this process, (6Z,9Z)-hexadecadienoic acid is first transported into the cell via the long-chain fatty acid transport protein 1 (FATP1). Once inside the cell it undergoes a reaction to form an acyl-CoA derivative called (6Z,9Z)-hexadecadienoyl-CoA. This reaction is facilitated by the long-chain fatty-acid CoA ligase 1 protein, which adds a CoA moiety to appropriate acyl groups. Many acyl-CoA groups will then further react with other zwitterionic compounds such as carnitine (to form acylcarnitines) and amino acids (to form acyl amides). The carnitine needed to form acylcarnitines inside the cell is transported into the cell by the organic cation/carnitine transporter 2. In forming an acylcarnitine derivative, (6Z,9Z)-hexadecadienoyl-CoA reacts with L-carnitine to form (6Z,9Z)-hexadecadienoylcarnitine. This reaction is catalyzed by carnitine O-palmitoyltransferase. This enzyme resides in the mitochondrial outer membrane. While this reaction takes place, the (6Z,9Z)-hexadecadienoylcarnitine is moved into the mitochondrial intermembrane space. Following the reaction, the newly synthesized acylcarnitine is transported into the mitochondrial matrix by a mitochondrial carnitine/acylcarnitine carrier protein found in the mitochondrial inner membrane. Once in the matrix, (6Z,9Z)-hexadecadienoylcarnitine can react with the carnitine O-palmitoyltransferase 2 enzyme found in the mitochondrial inner membrane to once again form (6Z,9Z)-hexadecadienoyl-CoA and L-carnitine. (6Z,9Z)-Hexadecadienoyl-CoA then enters into the mitochondrial beta-oxidation pathway to form aceytl-CoA. Acetyl-CoA can go on to enter the TCA cycle, or it can react with L-carnitine to form L-acetylcarnitine in a reaction catalyzed by Carnitine O-acetyltransferase. This reaction can occur in both directions, and L-acetylcarnitine and CoA can react to form acetyl-CoA and L-carnitine in certain circumstances. Finally, acetyl-CoA in the cytosol can be catalyzed by acetyl-CoA carboxylase 1 to form malonyl-CoA, which inhibits the action of carnitine O-palmitoyltransferase 1, thereby preventing (6Z,9Z)-hexadecadienoylcarnitine from forming and thereby preventing it from being transported into the mitochondria.

Proteins
Carnitine O-palmitoyltransferase 1, liver isoform (CPT1A, P50416); Long-chain fatty acid transport protein 1 (SLC27A1, Q6PCB7); Mitochondrial carnitine/acylcarnitine carrier protein (SLC25A20, O43772); Long-chain-fatty-acid--CoA ligase 1 (ACSL1, P33121); Acetyl-CoA carboxylase 1 (ACACA, Q13085); Malonyl-CoA decarboxylase, mitochondrial (MLYCD, O95822); Carnitine O-palmitoyltransferase 2, mitochondrial (CPT2, P23786); Carnitine O-acetyltransferase (CRAT, P43155); Transporter

Genes in the diagram
SLC22A5

Compounds and other labels in the diagram
Acetyl-CoA; Adenosine monophosphate; Adenosine triphosphate; Biotin; Carbon dioxide; Coenzyme A; Fatty Acids; L-Acetylcarnitine; L-Carnitine; Magnesium; Malonyl-CoA; Manganese; Pyrophosphate

Reactions among these elements
1. Malonyl-CoA => Acetyl-CoA + Carbon dioxide; catalyst: Malonyl-CoA decarboxylase, mitochondrial (MLYCD)
2. Acetyl-CoA + L-Carnitine <=> L-Acetylcarnitine + Coenzyme A; catalyst: Carnitine O-acetyltransferase (CRAT)
3. L-Acetylcarnitine + L-Carnitine => Acetyl-CoA + Coenzyme A; catalyst: Carnitine O-acetyltransferase (CRAT)
4. Acetyl-CoA => Malonyl-CoA; catalyst: Acetyl-CoA carboxylase 1 (ACACA)

References
PMID 1607358, PMID 8584017, PMID 14702039, PMID 12189492, PMID 7892212